Organism: Glycomyces terrestris. Proteins placed by automatic annotation (unreviewed entries).

Sub-pathway: L-histidine from 5-phospho-alpha-D-ribose 1-diphosphate
Step 1 of 9: ATP phosphoribosyltransferase (EC 2.4.2.17). Genes: hisG (EIW28_09830, A0A426V1Y2)
  1-(5-phospho-beta-D-ribosyl)-ATP + diphosphate = 5-phospho-alpha-D-ribose 1-diphosphate + ATP [RHEA:18473]
Step 2 of 9: phosphoribosyl-ATP diphosphatase (EC 3.6.1.31). Genes: hisE (EIW28_09825, A0A426V1R9)
  1-(5-phospho-beta-D-ribosyl)-ATP + H2O = 1-(5-phospho-beta-D-ribosyl)-5'-AMP + diphosphate + H(+) [RHEA:22828]
Step 3 of 9: phosphoribosyl-AMP cyclohydrolase (EC 3.5.4.19); phosphoribosyl-ATP diphosphatase (EC 3.6.1.31). Genes: hisI (EIW28_03930, A0A426V4U3)
  1-(5-phospho-beta-D-ribosyl)-5'-AMP + H2O = 1-(5-phospho-beta-D-ribosyl)-5-[(5-phospho-beta-D-ribosylamino)methylideneamino]imidazole-4-carboxamide [RHEA:20049]
  1-(5-phospho-beta-D-ribosyl)-ATP + H2O = 1-(5-phospho-beta-D-ribosyl)-5'-AMP + diphosphate + H(+) [RHEA:22828]
Step 4 of 9: 1-(5-phosphoribosyl)-5-[(5-phosphoribosylamino)methylideneamino]imidazole-4-carboxamide isomerase (EC 5.3.1.16). Genes: priA (EIW28_04220, A0A426V509)
  1-(5-phospho-beta-D-ribosyl)-5-[(5-phospho-beta-D-ribosylamino)methylideneamino]imidazole-4-carboxamide = 5-[(5-phospho-1-deoxy-D-ribulos-1-ylimino)methylamino]-1-(5-phospho-beta-D-ribosyl)imidazole-4-carboxamide [RHEA:15469]
Step 5 of 9: imidazole glycerol-phosphate synthase (EC 4.3.2.10). Genes: hisF (EIW28_03980, A0A426V503)
  5-[(5-phospho-1-deoxy-D-ribulos-1-ylimino)methylamino]-1-(5-phospho-beta-D-ribosyl)imidazole-4-carboxamide + L-glutamine = D-erythro-1-(imidazol-4-yl)glycerol 3-phosphate + 5-amino-1-(5-phospho-beta-D-ribosyl)imidazole-4-carboxamide + L-glutamate + H(+) [RHEA:24793]
Step 5 of 9: imidazole glycerol-phosphate synthase (EC 4.3.2.10); glutaminase (EC 3.5.1.2). Genes: hisH (EIW28_04225, A0A426V5T4)
  5-[(5-phospho-1-deoxy-D-ribulos-1-ylimino)methylamino]-1-(5-phospho-beta-D-ribosyl)imidazole-4-carboxamide + L-glutamine = D-erythro-1-(imidazol-4-yl)glycerol 3-phosphate + 5-amino-1-(5-phospho-beta-D-ribosyl)imidazole-4-carboxamide + L-glutamate + H(+) [RHEA:24793]
  L-glutamine + H2O = L-glutamate + NH4(+) [RHEA:15889]
Step 6 of 9: imidazoleglycerol-phosphate dehydratase (EC 4.2.1.19). Genes: hisB (EIW28_04230, A0A426V4Z4)
  D-erythro-1-(imidazol-4-yl)glycerol 3-phosphate = 3-(imidazol-4-yl)-2-oxopropyl phosphate + H2O [RHEA:11040]
Step 7 of 9: histidinol-phosphate transaminase (EC 2.6.1.9). Genes: hisC (EIW28_04235, A0A426V567)
  L-histidinol phosphate + 2-oxoglutarate = 3-(imidazol-4-yl)-2-oxopropyl phosphate + L-glutamate [RHEA:23744]
Step 9 of 9: histidinol dehydrogenase (EC 1.1.1.23). Genes: hisD (EIW28_04240, A0A426V5S0)
  L-histidinol + 2 NAD(+) + H2O = L-histidine + 2 NADH + 3 H(+) [RHEA:20641]

Pathway: L-histidine biosynthesis (amino-acid biosynthesis) in Glycomyces terrestris.
